Organism: Oryza alta
Source: MapMan bin assignment (PLAZA 5.0)

Genes assigned to this bin (2):
- GWHGAZTO052197
- GWHGAZTO098607

MapMan bin: Carbohydrate metabolism > oxidative pentose phosphate pathway > non-oxidative phase > ribulose-phosphate 3-epimerase
Identifier: 3.9.2.2
Parent bin: Carbohydrate metabolism > oxidative pentose phosphate pathway > non-oxidative phase
